# Protein modification > phosphorylation > bifunctional cGMP-dependent protein kinase and phosphatase (PKG)

Organism: Cucumis sativus L.
Source: MapMan bin assignment (PLAZA 5.0)

Genes assigned to this bin (2):
- CsaV3_1G019530
- CsaV3_6G021270

Identifier: 18.4.23
Parent bin: Protein modification > phosphorylation
